698961.3 (emmamglass/Gardnerella_Pangenome), a genome-scale metabolic model of Gardnerella bretellae: subsystems with one or two reactions
The model file names no subsystems; reactions are grouped by the subsystem or pathway that their identifiers have in BiGG, VMH, KEGG or MetaCyc, so a group may be only a fragment of its pathway.
Gene identifiers with a prefix, such as gvg:HMPREF0421_21031, appear to be sequence matches in KEGG and can belong to other species.

superpathway of seleno-compound metabolism
- Selenide + O-Acetyl-L-serine <=> Selenocysteine + Acetate in the cytosol. O3-Acetyl-L-serine acetate-lyase (adding hydrogen sulfide) (EC 2.5.1.47), encoded by gvg:HMPREF0421_21031 or pfla:Pflav_073950.

Ubiquinone and other terpenoid-quinone biosynthesis
- 1-4-Dihydroxy-2-naphthoate + Phytyl diphosphate => Demethylphylloquinone + CO2 + PPi + 2 H+ in the cytosol. rxn04673 (EC 2.5.1.-), encoded by gva:HMPREF0424_0615.
- L-Tyrosine + 2-Oxoglutarate <=> p-hydroxyphenylpyruvate + L-Glutamate in the cytosol. Tyrosine Transaminase (EC 2.6.1.1, 2.6.1.5, 2.6.1.57), encoded by gva:HMPREF0424_0235 or gva:HMPREF0424_1220.

Chlorocyclohexane and chlorobenzene degradation
- Chloroacetic acid + H2O <=> Cl- + Glycolate + H+ in the cytosol. Chloroacetic acid halidohydrolase (EC 3.8.1.2, 3.8.1.3), encoded by gva:HMPREF0424_0848.

Taurine and hypotaurine metabolism
- ATP + Acetate <=> ADP + Acetylphosphate in the cytosol. Acetate Kinase (Ec:2.7.2.1) (EC 2.7.2.15), encoded by gva:HMPREF0424_0623.
- Phosphate + Acetyl-CoA <=> CoA + Acetylphosphate in the cytosol. Acetyl-Coa:Phosphate Acetyltransferase (EC 2.3.1.8), encoded by gva:HMPREF0424_0624.

Nitrogen metabolism
- Carbamate + ATP <=> ADP + Carbamoylphosphate in the cytosol. ATP:carbamate phosphotransferase (EC 2.7.2.2), encoded by taa:NMY3_02481 or gva:HMPREF0424_0918 or haxi:HAALTHF_04080n or gva:HMPREF0424_0917.

Fatty Acid Degradation
- 2 Acetyl-CoA <=> Acetoacetyl-CoA + CoA in the cytosol. Acetyl-Coa C-Acyltransferase, Putative / 3-Ketoacyl-Coa Thiolase, Putative (EC 2.3.1.9), encoded by gva:HMPREF0424_0362.
- 1-Alcohol + NAD <=> NADH + H+ + RCHO in the cytosol. primary_alcohol:NAD+ oxidoreductase (EC 1.1.1.1, 1.1.1.71), encoded by gva:HMPREF0424_0254.

Fatty acid elongation
- Butyryl-CoA + Acetyl-CoA <=> 3-Oxohexanoyl-CoA + CoA in the cytosol. Acetyl-Coa C-Acyltransferase, Putative / 3-Ketoacyl-Coa Thiolase, Putative (EC 2.3.1.16, 2.3.1.9), encoded by gva:HMPREF0424_0362.

Caprolactam degradation
- 2-Oxepanone + H2O => 6-Hydroxyhexanoate + H+ in the cytosol. epsilon-Caprolactone lactonohydrolase (EC 3.1.1.-, 3.1.1.17), encoded by lmoi:VV02_08280.

Glutathione metabolism
- R-S-Cysteinylglycine + H2O <=> R-S-Alanine + Glycine in the cytosol. Cytosol Aminopeptidase (EC 3.4.11.1, 3.4.11.2, 3.4.11.23), encoded by gvg:HMPREF0421_21190.
- Cys-Gly + H2O <=> Glycine + L-Cysteine in the cytosol. L-cysteinylglycine dipeptidase (EC 3.4.11.1, 3.4.11.2, 3.4.11.23), encoded by gvg:HMPREF0421_21190.

Styrene degradation
- Acrylamide + H2O => Acrylate + NH3 in the cytosol. Acrylamidase (EC 3.5.1.4), encoded by lagg:B0E33_10030 or vei:Veis_0353.

Tryptophan metabolism
- Indole-3-acetamide + H2O => Indoleacetate + NH3 in the cytosol. Indole Acetamide Hydrolase (EC 3.5.1.4), encoded by lagg:B0E33_10030 or vei:Veis_0353.
- Serotonin + Acetyl-CoA => N-Acetylserotonin + CoA + H+ in the cytosol. Acetyl-CoA:aralkylamine N-acetyltransferase (EC 2.3.1.87), encoded by sff:FOB90_08355.

Benzoate degradation
- 3-oxoadipate-enol-lactone + H2O <=> 3-Oxoadipate + H+ in the cytosol. 4-Carboxymethylbut-3-en-4-olide enol-lactonohydrolase (EC 3.1.1.24), encoded by gau:GAU_3020.

D-Alanine metabolism
- L-Alanine <=> D-Alanine in the cytosol. ALAR (EC 5.1.1.1), encoded by rrs:RoseRS_2559 or coa:DR71_1499 or gva:HMPREF0424_1052.
- 2 D-Alanine + ATP => ADP + Phosphate + H+ + Ala-Ala in the cytosol. ALAALAr (EC 6.3.2.4), encoded by gva:HMPREF0424_1233.

Glyoxylate and dicarboxylate metabolism
- 2-Phosphoglycolate + H2O => Phosphate + Glycolate in the cytosol. Phosphoglycolate Phosphatase, Glyoxysomal (EC 3.1.3.18), encoded by gva:HMPREF0424_0795 or cter:A606_04300.
- H2O + 10-Formyltetrahydrofolate <=> Formate + H+ + Tetrahydrofolate in the cytosol. Formyltetrahydrofolate Hydrolase (EC 3.5.1.10), encoded by hje:HacjB3_04890.

Ascorbate and aldarate metabolism
- L-Ascorbate + Protein N-pros-phosphohistidine <=> L-Ascorbate 6-phosphate + Protein histidine in the cytosol. rxn07486 (EC 2.7.1.69), encoded by gva:HMPREF0424_0633 or gva:HMPREF0424_1266 or gva:HMPREF0424_1264 or gva:HMPREF0424_1267.

molybdenum cofactor biosynthesis
- Molybdopterin + ATP <=> 5'-O-{[({[(5aR,8R,9aR)-2-amino-4-oxo-6-sulfanyl-7-sulfido-3,5,5a,8,9a,10-hexahydro-4H-pyrano[3,2-g]pteridin-8-yl]methoxy}phosphinato)oxy]phosphinato}adenosine + PPi in the cytosol. ATP:molybdopterin adenylyltransferase (EC 2.7.7.75), encoded by bbay:A4V04_07180.
- Molybdate + 5'-O-{[({[(5aR,8R,9aR)-2-amino-4-oxo-6-sulfanyl-7-sulfido-3,5,5a,8,9a,10-hexahydro-4H-pyrano[3,2-g]pteridin-8-yl]methoxy}phosphinato)oxy]phosphinato}adenosine + H+ <=> Mo-molybdopterin + H2O + AMP in the cytosol. Adenylyl-Molybdopterin:Molybdate Molybdate Transferase (Amp-Forming) (EC 2.10.1.1), encoded by aai:AARI_04680 or iva:Isova_2221.

Sulfur metabolism
- Alkanesulfonate + O2 + FMNH2 <=> RCHO + H2O + FMN + Sulfite in the cytosol. alkanesulfonate, reduced-FMN:oxygen oxidoreductase (EC 1.14.14.5), encoded by pam:PANA_1376.

Butanoate metabolism
- 4-Oxobutanoate + NADH + H+ <=> 4-Hydroxybutanoate + NAD in the cytosol. 4-Hydroxybutanoate:NAD+ oxidoreductase (EC 1.1.1.61, 1.2.1.16), encoded by gva:HMPREF0424_0561.
- Butanal + NAD + CoA <=> NADH + H+ + Butyryl-CoA in the cytosol. butanal dehydrogenase (EC 1.2.1.10, 1.2.1.57, 1.2.1.87), encoded by gva:HMPREF0424_0254.

Nitrotoluene degradation
- 2,4-Diamino-6-nitrotoluene <=> 2,4-Diamino-6-hydroxylaminotoluene in the cytosol. rxn07824 (EC 1.12.99.6, 1.2.7.1, 1.2.99.2), encoded by cthm:CFE_0172.

Butirosin and neomycin biosynthesis
- NADPH + FMN + H+ <=> NADP + FMNH2 in the cytosol. FMN reductase (EC 1.5.1.-, 1.5.1.29, 1.5.1.38), encoded by gvg:HMPREF0421_20229.

Pentose and glucuronate interconversions
- UTP + Glucose-1-phosphate <=> PPi + UDP-glucose in the cytosol. GALU (EC 2.7.7.9), encoded by gva:HMPREF0424_0790.
- 2-Dehydro-3-deoxy-D-xylonate <=> Glycolaldehyde + Pyruvate in the cytosol. 2-Dehydro-3-Deoxy-D-Pentonate Glycolaldehyde-Lyase (Pyruvate-Forming) (EC 4.1.2.28), encoded by est:DN752_12410.

Biotin metabolism
- BIOT + ATP => Biotinyl-5-AMP + PPi in the cytosol. Biotin:CoA ligase (AMP-forming) (EC 6.2.1.11, 6.3.4.10, 6.3.4.11), encoded by gva:HMPREF0424_1201 or wci:WS105_0555.
- Apo-[carboxylase] + Biotinyl-5-AMP <=> AMP + 2 H+ + Holo-[carboxylase] in the cytosol. Biotinyl-5'-AMP:apo-[carboxylase] ligase (AMP-forming) (EC 6.3.4.10, 6.3.4.11, 6.3.4.15), encoded by gva:HMPREF0424_1201 or wci:WS105_0555.

Steroid hormone biosynthesis
- Estrone 3-sulfate + H2O => Estrone + Sulfate + H+ in the cytosol. Estrone 3-sulfate sulfohydrolase (EC 3.1.6.1, 3.1.6.2), encoded by vir:X953_15095.

glycerol degradation V
- Glycerone + Phosphoenolpyruvate => Pyruvate + Glycerone-phosphate in the cytosol. Phosphoenolpyruvate:glycerone phosphotransferase (EC 2.7.1.121), encoded by aey:CDG81_05300.

Chloroalkane and chloroalkene degradation
- cis-3-Chloro-2-propene-1-ol + NAD <=> cis-3-Chloroallyl aldehyde + NADH + H+ in the cytosol. cis-3-Chloro-2-propene-1-ol:NAD+ oxidoreductase (EC 1.1.1.1), encoded by gva:HMPREF0424_0254.

Naphthalene degradation
- (2-Naphthyl)methanol + NAD <=> 2-Naphthaldehyde + NADH + H+ in the cytosol. Alcohol:Nad+ Oxidoreductase (EC 1.1.1.1), encoded by gva:HMPREF0424_0254.
- 1-Naphthalenemethanol + NAD <=> 1-Naphthaldehyde + NADH + H+ in the cytosol. 1-Hydroxymethylnaphthalene:Nad+ Oxidoreductase (EC 1.1.1.1), encoded by gva:HMPREF0424_0254.

Histidine metabolism
- imidazole acetol-phosphate + L-Glutamate <=> L-histidinol-phosphate + 2-Oxoglutarate in the cytosol. 5-Amino-2-oxopentanoate:2-oxoglutarate aminotransferase (EC 2.6.1.9), encoded by gva:HMPREF0424_0235.

lactose degradation II
- 3-Ketolactose + H2O <=> 3-Keto-beta-D-galactose + beta-D-Glucose in the cytosol. 3-Ketolactose Hydrolase (EC 3.2.1.23), encoded by bbf:BBB_0459 or bbp:BBPR_0482.

Biosynthesis of ansamycins
- Aminofructose 6-phosphate + ribose-5-phosphate <=> Iminoerythrose 4-phosphate + Sedoheptulose7-phosphate in the cytosol. 1-deoxy-1-imino-D-erythrose 4-phosphate synthase (EC 2.2.1.1), encoded by gva:HMPREF0424_0902.

Synthesis and degradation of ketone bodies
- H2O + Acetyl-CoA + Acetoacetyl-CoA => CoA + H+ + HMG-CoA in the cytosol. Hydroxymethylglutaryl Coa Synthase, Mitochondrial (EC 2.3.3.10, 4.1.3.5), encoded by gva:HMPREF0424_0359.

enterobacterial common antigen biosynthesis
- UDP-N-acetylglucosamine + Undecaprenylphosphate <=> Undecaprenyl diphospho N-acetyl-glucosamine + UMP in the cytosol. Udp-N-Acetyl-D-Glucosamine:Undecaprenyl-Phosphate N-Acetyl-D-Glucosamine Phosphotransferase (EC 2.7.8.33), encoded by gva:HMPREF0424_1083.

Cyanoamino acid metabolism
- H2O + (R)-Prunasin <=> Mandelonitrile + ALPHA-D-GLUCOSE in the cytosol. (R)-Prunasin beta-D-glucohydrolase (EC 3.2.1.118), encoded by now:GBF35_11770.
- (R)-Prunasin + ALPHA-D-GLUCOSE <=> (R)-Amygdalin + H2O in the cytosol. amygdalin beta-glucosidase (EC 3.2.1.117), encoded by now:GBF35_11770.

Phenylpropanoid biosynthesis
- beta-D-Glucosyl-2-coumarinate + H2O <=> 2-Coumarinate + beta-D-Glucose in the cytosol. Beta-D-Glucosyl-2-Coumarinate Glucohydrolase (EC 3.2.1.21), encoded by now:GBF35_11770.

cyanate degradation
- H+ + H2CO3 <=> H2O + CO2 in the cytosol. Carbonic acid hydro-lyase (EC 4.2.1.1), encoded by gvh:HMPREF9231_0030.

Zeatin biosynthesis
- tRNA + DMAPP <=> tRNA containing 6-isopentenyladenosine + PPi in the cytosol. delta2-isopentenyl-diphosphate:tRNA isopentenyltransferase (EC 2.5.1.75), encoded by gva:HMPREF0424_1090.

assimilatory sulfate reduction II
- 6 Oxidized-ferredoxins + 3 H2O + H2S <=> 6 Reduced-ferredoxins + 6 H+ + Sulfite in the cytosol. SULFITE-REDUCTASE-FERREDOXIN-RXN (EC 1.8.7.1), no gene assigned.

superpathway of coenzyme A biosynthesis III (mammals)
- ADP + H+ => ATP + PAN in the cytosol. type III pantothenate kinase (EC 2.7.1.33), no gene assigned.

hydrogen sulfide biosynthesis I
- H+ + Mercaptopyruvate <=> Pyruvate + H2S in the cytosol. RXN0-6945, no gene assigned.

superpathway of chorismate metabolism
- L-Glutamate => L-Glutamine + Chorismate in the cytosol. rxn47399_c (EC 2.6.1.85), no gene assigned.

iron reduction and absorption
- 2 Fe2+ [extracellular] <=> 2 Fe2+ [cytosol]. RXN-9458.ce, no gene assigned.

sulfide oxidation IV (metazoa)
- GSH + H2S2O3 <=> S-Sulfanylglutathione + Sulfite in the cytosol. rxn40668_c, no gene assigned.

archaetidylserine and archaetidylethanolamine biosynthesis
- (2S)-2,3-bis{[(3R,7R,11R)-3,7,11,15-tetramethylhexadecyl]oxy}propyl phosphate + 16 Oxidized-ferredoxins <=> 2,3-Bis-O-(geranylgeranyl)glycerol 1-phosphate + 16 H+ + 16 Reduced-ferredoxins in the cytosol. rxn45744_c, no gene assigned.

indolmycin biosynthesis
- Pyruvate + L-Tryptophan => L-Alanine in the cytosol. rxn46162_c (EC 2.6.1.99), no gene assigned.

stearate biosynthesis III (fungi)
- CoA + Stearoyl-[acyl-carrier protein] <=> strcoa + ACP in the cytosol. rxn40849_c, no gene assigned.

sulfur oxidation II (Fe+3-dependent)
- 3 H2O + 4 fe3 + S-Sulfanylglutathione => GSH + 5 H+ + Sulfite + 4 Fe2+ in the cytosol. SULFFEOXIDO-RXN, no gene assigned.

hydrogen sulfide biosynthesis II (mammalian)
- L-Cysteine <=> H2S + (2R)-2-azaniumyl-4-{[(2R)-2-azaniumyl-2-carboxylatoethyl]sulfanyl}butanoate in the cytosol. rxn45238_c, no gene assigned.

oleate biosynthesis III (cyanobacteria)
- Glycerol-3-phosphate + Stearoyl-[acyl-carrier protein] <=> ACP + 1-octadecanoyl-sn-glycerol 3-phosphate in the cytosol. glycerol-3-phosphate acyltransferase (C18:0), no gene assigned.

lovastatin biosynthesis
- 11 NADPH + S-Adenosyl-L-methionine + Acetyl-CoA + 18 H+ + 8 Malonyl-CoA => 6 H2O + 11 NADP + 9 CoA + 8 CO2 + S-Adenosyl-homocysteine + Dihydromonacolin L in the cytosol. Acyl-Coa:Malonyl-Coa C-Acyltransferase (Decarboxylating, Oxoacyl- And Enoyl-Reducing, Thioester-Hydrolysing) (EC 2.3.1.161), no gene assigned.

nitrite-dependent anaerobic methane oxidation
- 2 NO <=> N2 + O2 in the cytosol. R09996, no gene assigned.

hydrogen production I
- NAD + 2 H2 + 2 Oxidized-ferredoxins <=> NADH + 3 H+ + 2 Reduced-ferredoxins in the cytosol. bifurcating [FeFe] hydrogenase (EC 1.12.1.4), no gene assigned.